Glycerophospholipid metabolism in Geodermatophilus taihuensis DSM 45962
Subsystem of EMBL GEMs Geodermatophilus taihuensis DSM 45962, a genome-scale metabolic model of Geodermatophilus taihuensis DSM 45962. It holds 79 reactions and 19 genes.
The model file names no subsystems; reactions are grouped by the subsystem or pathway that their identifiers have in BiGG, VMH, KEGG or MetaCyc, so a group may be only a fragment of its pathway.

- 2-Acyl-sn-glycero-3-phosphoethanolamine (n-C18:1) + ATP + Octadecenoate (n-C18:1) -> AMP + Phosphatidylethanolamine (dioctadec-11-enoyl, n-C18:1) + Diphosphate in the cytosol. 2-acyl-glycerophospho-ethanolamine acyltransferase (n-C18:1), encoded by WP_091556335.1.
- 2-Acyl-sn-glycero-3-phosphoglycerol (n-C12:0) + ATP + Dodecanoate (n-C12:0) -> AMP + Phosphatidylglycerol (didodecanoyl, n-C12:0) + Diphosphate in the cytosol. 2-acyl-glycerophospho-glycerol acyltransferase (n-C12:0), encoded by WP_091556335.1.
- 2-Acyl-sn-glycero-3-phosphoglycerol (n-C14:0) + ATP + Tetradecanoate (n-C14:0) -> AMP + Phosphatidylglycerol (ditetradecanoyl, n-C14:0) + Diphosphate in the cytosol. 2-acyl-glycerophospho-glycerol acyltransferase (n-C14:0), encoded by WP_091556335.1.
- 2-Acyl-sn-glycero-3-phosphoglycerol (n-C16:1) + ATP + Hexadecenoate (n-C16:1) -> AMP + Phosphatidylglycerol (dihexadec-9-enoyl, n-C16:1) + Diphosphate in the cytosol. 2-acyl-glycerophospho-glycerol acyltransferase (n-C16:1), encoded by WP_091556335.1.
- 2-Acyl-sn-glycero-3-phosphoglycerol (n-C18:1) + ATP + Octadecenoate (n-C18:1) -> AMP + Phosphatidylglycerol (dioctadec-11-enoyl, n-C18:1) + Diphosphate in the cytosol. 2-acyl-glycerophospho-glycerol acyltransferase (n-C18:1), encoded by WP_091556335.1.
- 1,2-Diacyl-sn-glycerol (dihexadecanoyl, n-C16:0) + ATP -> ADP + H+ + 1,2-dihexadecanoyl-sn-glycerol 3-phosphate in the cytosol. Diacylglycerol kinase (n-C16:0) (EC 2.7.1.107), encoded by WP_091557036.1.
- CTP + H+ + 1,2-dihexadecanoyl-sn-glycerol 3-phosphate -> CDP-1,2-dihexadecanoylglycerol + Diphosphate in the cytosol. CDP-diacylglycerol synthetase (n-C16:0) (EC 2.7.7.41), encoded by WP_091555981.1 or WP_091556004.1.
- CDP-1,2-dihexadecanoylglycerol + Myo-Inositol -> CMP + H+ + Phosphatidyl 1D myo inositol in the cytosol. CDPPT160, encoded by WP_091562762.1.
- CDP-1,2-dihexadecanoylglycerol + Glycerol 3-phosphate -> CMP + H+ + Phosphatidylglycerophosphate (dihexadecanoyl, n-C16:0) in the cytosol. Phosphatidylglycerol synthase (n-C16:0) (EC 2.7.8.5), encoded by WP_091561408.1 or WP_091564339.1.
- CDP-1,2-dihexadecanoylglycerol + L-Serine -> CMP + H+ + Phosphatidylserine (dihexadecanoyl, n-C16:0) in the cytosol. Phosphatidylserine syntase (n-C16:0) (EC 2.7.8.8), encoded by WP_091555693.1.
- H+ + Phosphatidylserine (dihexadecanoyl, n-C16:0) -> CO2 + Phosphatidylethanolamine (dihexadecanoyl, n-C16:0) in the cytosol. Phosphatidylserine decarboxylase (n-C16:0) (EC 4.1.1.65), encoded by WP_091555695.1 or WP_091556159.1.
- 1,2-Diacyl-sn-glycerol (dioctadec-11-enoyl, n-C18:1) + ATP -> ADP + H+ + 1,2-dioctadec-11-enoyl-sn-glycerol 3-phosphate in the cytosol. Diacylglycerol kinase (n-C18:1), no gene assigned.
- CTP + H+ + 1,2-dioctadec-11-enoyl-sn-glycerol 3-phosphate -> CDP-1,2-dioctadec-11-enoylglycerol + Diphosphate in the cytosol. CDP-diacylglycerol synthetase (n-C18:1) (EC 2.7.7.41), encoded by WP_091556004.1.
- CDP-1,2-dioctadec-11-enoylglycerol + L-Serine -> CMP + H+ + Phosphatidylserine (dioctadec-11-enoyl, n-C18:1) in the cytosol. Phosphatidylserine syntase (n-C18:1) (EC 2.7.8.8), encoded by WP_091555693.1.
- H+ + Phosphatidylserine (dioctadec-11-enoyl, n-C18:1) -> CO2 + Phosphatidylethanolamine (dioctadec-11-enoyl, n-C18:1) in the cytosol. Phosphatidylserine decarboxylase (n-C18:1) (EC 4.1.1.65), encoded by WP_091555695.1 or WP_091556159.1.
- 2-tetradec-7-enoyl-sn-glycerol 3-phosphate + H2O -> Glycerol 3-phosphate + 2 H+ + Tetradecenoate (n-C14:1) in the cytosol. Lysophospholipase L2 (2-acylglycerophosphotidate, n-C14:1) (EC 3.1.1.5), no gene assigned.
- Dodecanoyl-ACP (n-C12:0ACP) + Glycerol 3-phosphate -> 1-dodecanoyl-sn-glycerol 3-phosphate + Acyl carrier protein in the cytosol. Glycerol-3-phosphate acyltransferase (C12:0) (EC 2.3.1.15), no gene assigned.
- 1-dodecanoyl-sn-glycerol 3-phosphate + Dodecanoyl-ACP (n-C12:0ACP) -> Acyl carrier protein + 1,2-didodecanoyl-sn-glycerol 3-phosphate in the cytosol. 1-tetradecanoyl-sn-glycerol 3-phosphate O-acyltransferase (n-C12:0) (EC 2.3.1.51), encoded by WP_091561386.1.
- CTP + H+ + 1,2-didodecanoyl-sn-glycerol 3-phosphate -> CDP-1,2-didodecanoylglycerol + Diphosphate in the cytosol. CDP-diacylglycerol synthetase (n-C12:0) (EC 2.7.7.41), encoded by WP_091556004.1.
- CDP-1,2-didodecanoylglycerol + L-Serine -> CMP + H+ + Phosphatidylserine (didodecanoyl, n-C12:0) in the cytosol. Phosphatidylserine syntase (n-C12:0) (EC 2.7.8.8), encoded by WP_091555693.1.
- H+ + Phosphatidylserine (didodecanoyl, n-C12:0) -> CO2 + Phosphatidylethanolamine (didodecanoyl, n-C12:0) in the cytosol. Phosphatidylserine decarboxylase (n-C12:0) (EC 4.1.1.65), encoded by WP_091555695.1 or WP_091556159.1.
- Glycerol 3-phosphate + Myristoyl-ACP (n-C14:0ACP) -> 1-tetradecanoyl-sn-glycerol 3-phosphate + Acyl carrier protein in the cytosol. Glycerol-3-phosphate acyltransferase (C14:0) (EC 2.3.1.15), no gene assigned.
- 1-tetradecanoyl-sn-glycerol 3-phosphate + Myristoyl-ACP (n-C14:0ACP) -> Acyl carrier protein + 1,2-ditetradecanoyl-sn-glycerol 3-phosphate in the cytosol. 1-tetradecanoyl-sn-glycerol 3-phosphate O-acyltransferase (n-C14:0) (EC 2.3.1.51), encoded by WP_091561386.1.
- CTP + H+ + 1,2-ditetradecanoyl-sn-glycerol 3-phosphate -> CDP-1,2-ditetradecanoylglycerol + Diphosphate in the cytosol. CDP-diacylglycerol synthetase (n-C14:0) (EC 2.7.7.41), encoded by WP_091556004.1.
- CDP-1,2-ditetradecanoylglycerol + L-Serine -> CMP + H+ + Phosphatidylserine (ditetradecanoyl, n-C14:0) in the cytosol. Phosphatidylserine syntase (n-C14:0), encoded by WP_091555693.1.
- H+ + Phosphatidylserine (ditetradecanoyl, n-C14:0) -> CO2 + Phosphatidylethanolamine (ditetradecanoyl, n-C14:0) in the cytosol. Phosphatidylserine decarboxylase (n-C14:0), encoded by WP_091555695.1 or WP_091556159.1.
- Glycerol 3-phosphate + Cis-tetradec-7-enoyl-[acyl-carrier protein] (n-C14:1) -> 1-tetradec-7-enoyl-sn-glycerol 3-phosphate + Acyl carrier protein in the cytosol. Glycerol-3-phosphate acyltransferase (C14:1) (EC 2.3.1.15), no gene assigned.
- 1-tetradec-7-enoyl-sn-glycerol 3-phosphate + Cis-tetradec-7-enoyl-[acyl-carrier protein] (n-C14:1) -> Acyl carrier protein + 1,2-ditetradec-7-enoyl-sn-glycerol 3-phosphate in the cytosol. 1-tetradec-7-enoyl-sn-glycerol 3-phosphate O-acyltransferase (n-C14:1) (EC 2.3.1.51), encoded by WP_091561386.1.
- Glycerol 3-phosphate + Palmitoyl-ACP (n-C16:0ACP) -> 1-hexadecanoyl-sn-glycerol 3-phosphate + Acyl carrier protein in the cytosol. Glycerol-3-phosphate acyltransferase (C16:0) (EC 2.3.1.15), no gene assigned.
- 1-hexadecanoyl-sn-glycerol 3-phosphate + Palmitoyl-ACP (n-C16:0ACP) -> Acyl carrier protein + 1,2-dihexadecanoyl-sn-glycerol 3-phosphate in the cytosol. 1-hexadecanoyl-sn-glycerol 3-phosphate O-acyltransferase (n-C16:0) (EC 2.3.1.51), encoded by WP_091561386.1 or WP_091562393.1.
- Glycerol 3-phosphate + Cis-hexadec-9-enoyl-[acyl-carrier protein] (n-C16:1) -> 1-hexadec-9-enoyl-sn-glycerol 3-phosphate + Acyl carrier protein in the cytosol. Glycerol-3-phosphate acyltransferase (C16:1) (EC 2.3.1.15), no gene assigned.
- 1-hexadec-9-enoyl-sn-glycerol 3-phosphate + Cis-hexadec-9-enoyl-[acyl-carrier protein] (n-C16:1) -> Acyl carrier protein + 1,2-dihexadec-9-enoyl-sn-glycerol 3-phosphate in the cytosol. 1-hexadec-7-enoyl-sn-glycerol 3-phosphate O-acyltransferase (n-C16:1) (EC 2.3.1.51), encoded by WP_091561386.1.
- CTP + H+ + 1,2-dihexadec-9-enoyl-sn-glycerol 3-phosphate -> CDP-1,2-dihexadec-9-enoylglycerol + Diphosphate in the cytosol. CDP-diacylglycerol synthetase (n-C16:1) (EC 2.7.7.41), encoded by WP_091556004.1.
- CDP-1,2-dihexadec-9-enoylglycerol + L-Serine -> CMP + H+ + Phosphatidylserine (dihexadec-9-enoyl, n-C16:1) in the cytosol. Phosphatidylserine syntase (n-C16:1) (EC 2.7.8.8), encoded by WP_091555693.1.
- H+ + Phosphatidylserine (dihexadec-9-enoyl, n-C16:1) -> CO2 + Phosphatidylethanolamine (dihexadec-9enoyl, n-C16:1) in the cytosol. Phosphatidylserine decarboxylase (n-C16:1) (EC 4.1.1.65), encoded by WP_091555695.1 or WP_091556159.1.
- Glycerol 3-phosphate + Octadecanoyl-ACP (n-C18:0ACP) -> 1-octadecanoyl-sn-glycerol 3-phosphate + Acyl carrier protein in the cytosol. Glycerol-3-phosphate acyltransferase (C18:0) (EC 2.3.1.15), no gene assigned.
- 1-octadecanoyl-sn-glycerol 3-phosphate + Octadecanoyl-ACP (n-C18:0ACP) -> Acyl carrier protein + 1,2-dioctadecanoyl-sn-glycerol 3-phosphate in the cytosol. 1-octadecanoyl-sn-glycerol 3-phosphate O-acyltransferase (n-C18:0) (EC 2.3.1.51), encoded by WP_091561386.1.
- CTP + H+ + 1,2-dioctadecanoyl-sn-glycerol 3-phosphate -> CDP-1,2-dioctadecanoylglycerol + Diphosphate in the cytosol. CDP-diacylglycerol synthetase (n-C18:0) (EC 2.7.7.41), encoded by WP_091556004.1.
- CDP-1,2-dioctadecanoylglycerol + L-Serine -> CMP + H+ + Phosphatidylserine (dioctadecanoyl, n-C18:0) in the cytosol. Phosphatidylserine syntase (n-C18:0) (EC 2.7.8.8), encoded by WP_091555693.1.
- H+ + Phosphatidylserine (dioctadecanoyl, n-C18:0) -> CO2 + Phosphatidylethanolamine (dioctadecanoyl, n-C18:0) in the cytosol. Phosphatidylserine decarboxylase (n-C18:0) (EC 4.1.1.65), encoded by WP_091555695.1 or WP_091556159.1.
- Glycerol 3-phosphate + Cis-octadec-11-enoyl-[acyl-carrier protein] (n-C18:1) -> 1-octadec-11-enoyl-sn-glycerol 3-phosphate + Acyl carrier protein in the cytosol. Glycerol-3-phosphate acyltransferase (C18:1) (EC 2.3.1.15), no gene assigned.
- 1-octadec-11-enoyl-sn-glycerol 3-phosphate + Cis-octadec-11-enoyl-[acyl-carrier protein] (n-C18:1) -> Acyl carrier protein + 1,2-dioctadec-11-enoyl-sn-glycerol 3-phosphate in the cytosol. 1-octadec-7-enoyl-sn-glycerol 3-phosphate O-acyltransferase (n-C18:1) (EC 2.3.1.51), encoded by WP_091561386.1.
- Glycerol 3-phosphate + NAD+ <-> Dihydroxyacetone phosphate + H+ + NADH in the cytosol. Glycerol-3-phosphate dehydrogenase (NAD) (EC 1.1.1.94), encoded by WP_091553771.1 or WP_091555887.1 or WP_091558901.1.
- 2-Acyl-sn-glycero-3-phosphoethanolamine (n-C14:1) + ATP + Tetradecenoate (n-C14:1) -> AMP + Phosphatidylethanolamine (ditetradec-7-enoyl, n-C14:1) + Diphosphate in the cytosol. 2-acyl-glycerophospho-ethanolamine acyltransferase (n-C14:1), encoded by WP_091556335.1.
- 2-Acyl-sn-glycero-3-phosphoglycerol (n-C14:1) + ATP + Tetradecenoate (n-C14:1) -> AMP + Phosphatidylglycerol (ditetradec-7-enoyl, n-C14:1) + Diphosphate in the cytosol. 2-acyl-glycerophospho-glycerol acyltransferase (n-C14:1), encoded by WP_091556335.1.
- 2-Acyl-sn-glycero-3-phosphoethanolamine (n-C16:0) + H2O -> Sn-Glycero-3-phosphoethanolamine + H+ + Hexadecanoate (n-C16:0) in the cytosol. Lysophospholipase L2 (2-acylglycerophosphoethanolamine, n-C16:0) (EC 3.1.1.5), encoded by WP_091553940.1.
- Sn-Glycero-3-phosphoethanolamine + H2O -> Ethanolamine + Glycerol 3-phosphate + H+ in the cytosol. Glycerophosphodiester phosphodiesterase (Glycerophosphoethanolamine) (EC 3.1.4.46), encoded by WP_091556279.1 or WP_091560711.1.
- 2-Acyl-sn-glycero-3-phosphoethanolamine (n-C16:0) + ATP + Hexadecanoate (n-C16:0) -> AMP + Phosphatidylethanolamine (dihexadecanoyl, n-C16:0) + Diphosphate in the cytosol. 2-acyl-glycerophospho-ethanolamine acyltransferase (n-C16:0) (EC 2.3.1.40), encoded by WP_091556335.1.
- 2-Acyl-sn-glycero-3-phosphoglycerol (n-C16:0) + ATP + Hexadecanoate (n-C16:0) -> AMP + Phosphatidylglycerol (dihexadecanoyl, n-C16:0) + Diphosphate in the cytosol. 2-acyl-glycerophospho-glycerol acyltransferase (n-C16:0), encoded by WP_091556335.1.
- 2-Acyl-sn-glycero-3-phosphoethanolamine (n-C18:0) + H2O -> Sn-Glycero-3-phosphoethanolamine + H+ + Octadecanoate (n-C18:0) in the cytosol. Lysophospholipase L2 (2-acylglycerophosphoethanolamine, n-C18:0) (EC 3.1.1.5), encoded by WP_091553940.1.
- 2-Acyl-sn-glycero-3-phosphoethanolamine (n-C18:0) + ATP + Octadecanoate (n-C18:0) -> AMP + Phosphatidylethanolamine (dioctadecanoyl, n-C18:0) + Diphosphate in the cytosol. 2-acyl-glycerophospho-ethanolamine acyltransferase (n-C18:0) (EC 2.3.1.40), encoded by WP_091556335.1.
- 2-Acyl-sn-glycero-3-phosphoglycerol (n-C18:0) + ATP + Octadecanoate (n-C18:0) -> AMP + Phosphatidylglycerol (dioctadecanoyl, n-C18:0) + Diphosphate in the cytosol. 2-acyl-glycerophospho-glycerol acyltransferase (n-C18:0), encoded by WP_091556335.1.
- H2O + 1,2-dioctadec-11-enoyl-sn-glycerol 3-phosphate -> 1,2-Diacyl-sn-glycerol (dioctadec-11-enoyl, n-C18:1) + Phosphate in the periplasm. Phosphatidate phosphatase (periplasmic, n-C18:1), no gene assigned.
- H2O + Phosphatidylglycerophosphate (dihexadecanoyl, n-C16:0) -> Phosphatidylglycerol (dihexadecanoyl, n-C16:0) + Phosphate in the periplasm. Phosphatidylglycerol phosphate phosphatase (periplasm, n-C16:0) (EC 3.1.3.27), no gene assigned.
- 2 Phosphatidylglycerol (dihexadecanoyl, n-C16:0) <-> Cardiolipin (tetrahexadecanoyl, n-C16:0) + Glycerol in the periplasm. Cardiolipin synthase (periplasmic, n-C16:0), encoded by WP_091556067.1.
- Cardiolipin (tetrahexadecanoyl, n-C16:0) + H2O -> H+ + 1,2-dihexadecanoyl-sn-glycerol 3-phosphate + Phosphatidylglycerol (dihexadecanoyl, n-C16:0) in the periplasm. Cardiolipin hydrolase (periplasm, n-C16:0), no gene assigned.
- H2O + 1,2-dihexadecanoyl-sn-glycerol 3-phosphate -> 1,2-Diacyl-sn-glycerol (dihexadecanoyl, n-C16:0) + Phosphate in the periplasm. Phosphatidate phosphatase (periplasmic, n-C16:0) (EC 3.1.3.4), no gene assigned.
- H2O + Phosphatidylglycerol (dihexadecanoyl, n-C16:0) -> 2-Acyl-sn-glycero-3-phosphoglycerol (n-C16:0) + H+ + Hexadecanoate (n-C16:0) in the periplasm. Phospholipase A1 (phosphatidylglycerol, n-C16:0) (periplasm), no gene assigned.
- H2O + 1,2-ditetradec-7-enoyl-sn-glycerol 3-phosphate -> 2-tetradec-7-enoyl-sn-glycerol 3-phosphate + Tetradecenoate (n-C14:1) in the periplasm. Phospholipase A1 (phosphatidate, n-C14:1) (periplasm) (EC 3.1.1.32), no gene assigned.
- H2O + Phosphatidylethanolamine (ditetradec-7-enoyl, n-C14:1) -> 2-Acyl-sn-glycero-3-phosphoethanolamine (n-C14:1) + H+ + Tetradecenoate (n-C14:1) in the periplasm. Phospholipase A1 (phosphatidylethanolamine, n-C14:1) (periplasm), no gene assigned.
- H2O + Phosphatidylethanolamine (dihexadecanoyl, n-C16:0) -> 2-Acyl-sn-glycero-3-phosphoethanolamine (n-C16:0) + H+ + Hexadecanoate (n-C16:0) in the periplasm. Phospholipase A1 (phosphatidylethanolamine, n-C16:0) (periplasm) (EC 3.1.1.32), no gene assigned.
- H2O + Phosphatidylethanolamine (dioctadecanoyl, n-C18:0) -> 2-Acyl-sn-glycero-3-phosphoethanolamine (n-C18:0) + H+ + Octadecanoate (n-C18:0) in the periplasm. Phospholipase A1 (phosphatidylethanolamine, n-C18:0) (periplasm) (EC 3.1.1.32), no gene assigned.
- H2O + Phosphatidylethanolamine (dioctadec-11-enoyl, n-C18:1) -> 2-Acyl-sn-glycero-3-phosphoethanolamine (n-C18:1) + H+ + Octadecenoate (n-C18:1) in the periplasm. Phospholipase A1 (phosphatidylethanolamine, n-C18:1) (periplasm), no gene assigned.
- H2O + Phosphatidylglycerol (didodecanoyl, n-C12:0) -> 2-Acyl-sn-glycero-3-phosphoglycerol (n-C12:0) + Dodecanoate (n-C12:0) + H+ in the periplasm. Phospholipase A1 (phosphatidylglycerol, n-C12:0) (periplasm), no gene assigned.
- H2O + Phosphatidylglycerol (ditetradecanoyl, n-C14:0) -> 2-Acyl-sn-glycero-3-phosphoglycerol (n-C14:0) + H+ + Tetradecanoate (n-C14:0) in the periplasm. Phospholipase A1 (phosphatidylglycerol, n-C14:0) (periplasm), no gene assigned.
- H2O + Phosphatidylglycerol (ditetradec-7-enoyl, n-C14:1) -> 2-Acyl-sn-glycero-3-phosphoglycerol (n-C14:1) + H+ + Tetradecenoate (n-C14:1) in the periplasm. Phospholipase A1 (phosphatidylglycerol, n-C14:1) (periplasm), no gene assigned.
- H2O + Phosphatidylglycerol (dihexadec-9-enoyl, n-C16:1) -> 2-Acyl-sn-glycero-3-phosphoglycerol (n-C16:1) + H+ + Hexadecenoate (n-C16:1) in the periplasm. Phospholipase A1 (phosphatidylglycerol, n-C16:1) (periplasm), no gene assigned.
- H2O + Phosphatidylglycerol (dioctadecanoyl, n-C18:0) -> 2-Acyl-sn-glycero-3-phosphoglycerol (n-C18:0) + H+ + Octadecanoate (n-C18:0) in the periplasm. Phospholipase A1 (phosphatidylglycerol, n-C18:0) (periplasm), no gene assigned.
- H2O + Phosphatidylglycerol (dioctadec-11-enoyl, n-C18:1) -> 2-Acyl-sn-glycero-3-phosphoglycerol (n-C18:1) + H+ + Octadecenoate (n-C18:1) in the periplasm. Phospholipase A1 (phosphatidylglycerol, n-C18:1) (periplasm), no gene assigned.
- H2O + 1,2-ditetradecanoyl-sn-glycerol 3-phosphate -> 1-tetradecanoyl-sn-glycerol 3-phosphate + H+ + Tetradecanoate (n-C14:0) in the periplasm. Phospholipase A2 (phosphatidate, n-C14:0) (periplasm) (EC 3.1.1.4), no gene assigned.
- 1-tetradecanoyl-sn-glycerol 3-phosphate + H2O -> Glycerol 3-phosphate + H+ + Tetradecanoate (n-C14:0) in the periplasm. Lysophospholipase L1 (2-acylglycerophosphotidate, n-C14:0) (periplasm) (EC 3.1.1.5), no gene assigned.
- H2O + Phosphatidylethanolamine (didodecanoyl, n-C12:0) -> 1-Acyl-sn-glycero-3-phosphoethanolamine (n-C12:0) + Dodecanoate (n-C12:0) + H+ in the periplasm. Phospholipase A2 (phosphatidylethanolamine, n-C12:0) (periplasm), no gene assigned.
- 1-Acyl-sn-glycero-3-phosphoethanolamine (n-C12:0) + H2O -> Dodecanoate (n-C12:0) + Sn-Glycero-3-phosphoethanolamine + H+ in the periplasm. Lysophospholipase L1 (2-acylglycerophosphoethanolamine, n-C12:0) (periplasm), no gene assigned.
- H2O + Phosphatidylethanolamine (ditetradecanoyl, n-C14:0) -> 1-Acyl-sn-glycero-3-phosphoethanolamine (n-C14:0) + H+ + Tetradecanoate (n-C14:0) in the periplasm. Phospholipase A2 (phosphatidylethanolamine, n-C14:0) (periplasm), no gene assigned.
- 1-Acyl-sn-glycero-3-phosphoethanolamine (n-C14:0) + H2O -> Sn-Glycero-3-phosphoethanolamine + H+ + Tetradecanoate (n-C14:0) in the periplasm. Lysophospholipase L1 (2-acylglycerophosphoethanolamine, n-C14:0) (periplasm), no gene assigned.
- H2O + Phosphatidylethanolamine (dihexadec-9enoyl, n-C16:1) -> 1-Acyl-sn-glycero-3-phosphoethanolamine (n-C16:1) + H+ + Hexadecenoate (n-C16:1) in the periplasm. Phospholipase A2 (phosphatidylethanolamine, n-C16:1) (periplasm), no gene assigned.
- 1-Acyl-sn-glycero-3-phosphoethanolamine (n-C16:1) + H2O -> Sn-Glycero-3-phosphoethanolamine + H+ + Hexadecenoate (n-C16:1) in the periplasm. Lysophospholipase L1 (2-acylglycerophosphoethanolamine, n-C16:1) (periplasm), no gene assigned.
- H2O + Phosphatidylethanolamine (dioctadec-11-enoyl, n-C18:1) -> 1-Acyl-sn-glycero-3-phosphoethanolamine (n-C18:1) + H+ + Octadecenoate (n-C18:1) in the periplasm. Phospholipase A2 (phosphatidylethanolamine, n-C18:1) (periplasm), no gene assigned.
- 1-Acyl-sn-glycero-3-phosphoethanolamine (n-C18:1) + H2O -> Sn-Glycero-3-phosphoethanolamine + H+ + Octadecenoate (n-C18:1) in the periplasm. Lysophospholipase L1 (2-acylglycerophosphoethanolamine, n-C18:1) (periplasm), no gene assigned.